A KEGG organism pathway
Organism: Pseudoclavibacter triregionum (Prokaryotes > Bacteria > Actinomycetota > Pseudoclavibacter)
The steps and any description are KEGG's general ones. This genome's genes are matched to them by orthology.

Reactions
* 3-Hydroxyanthranilate => Cinnavalininate. 2 3-Hydroxyanthranilate + 4 Oxygen <=> Cinnavalininate + 2 Superoxide + 2 Hydrogen peroxide + 2 H+ (R02670, EC 1.11.1.6). Catalysed by catalase: katA (USB125703_00460).
* Indole-3-acetaldehyde => Indole-3-acetate. Indole-3-acetaldehyde + NAD+ + H2O <=> Indole-3-acetate + NADH + H+ (R02678, EC 1.2.1.3). Catalysed by aldehyde dehydrogenase (NAD+): alkH (USB125703_00239).
* (Indol-3-yl)acetamide => Indole-3-acetate. (Indol-3-yl)acetamide + H2O <=> Indole-3-acetate + Ammonia (R03096, EC 3.5.1.4). Catalysed by amidase: fmdA (USB125703_00766), amiB2 (USB125703_01551).
* 2-Oxoadipate => Glutaryl-CoA. 2-Oxoadipate + CoA + NAD+ <=> Glutaryl-CoA + CO2 + NADH + H+ (R01933, EC 1.2.1.-). Catalysed by dihydrolipoyl dehydrogenase: lpd (USB125703_01712).
* Glutaryl-CoA => Crotonoyl-CoA. Glutaryl-CoA + Electron-transferring flavoprotein <=> Crotonoyl-CoA + Reduced electron-transferring flavoprotein + CO2 (R02488, EC 1.3.8.6). Catalysed by glutaryl-CoA dehydrogenase: mmgC_1 (USB125703_00415), mmgC_2 (USB125703_01060).
* 5-Hydroxyindoleacetaldehyde => 5-Hydroxyindoleacetate. 5-Hydroxyindoleacetaldehyde + NAD+ + H2O <=> 5-Hydroxyindoleacetate + H+ + NADH (R04903, EC 1.2.1.3). Catalysed by aldehyde dehydrogenase (NAD+): alkH.

The pathway described above: Tryptophan metabolism - Pseudoclavibacter triregionum
KEGG pathway psev00380
Class: Metabolism > Amino acid metabolism
